Pathway: Monobactam biosynthesis - Psychroflexus sp. ALD_RP9
KEGG pathway psyd00261
Organism: Psychroflexus sp. ALD_RP9 (Prokaryotes > Bacteria > Bacteroidota > Psychroflexus)
Derived from the reference map by orthology, which does not show that the pathway is active here.
Only part of this genome's gene assignments is listed here.
Class: Metabolism > Biosynthesis of other secondary metabolites

[Reactions]
* L-Aspartate => 4-Phospho-L-aspartate. ATP + L-Aspartate <=> ADP + 4-Phospho-L-aspartate (R00480, EC 2.7.2.4). Catalysed by aspartate kinase: IMZ30_06010.
* Sulfate => Adenylyl sulfate. ATP + Sulfate <=> Diphosphate + Adenylyl sulfate (R00529, EC 2.7.7.4). Catalysed by sulfate adenylyltransferase subunit 1: IMZ30_03530; sulfate adenylyltransferase subunit 2: cysD (IMZ30_03535).
* Pyruvate + L-Aspartate 4-semialdehyde => (2S,4S)-4-Hydroxy-2,3,4,5-tetrahydrodipicolinate. L-Aspartate 4-semialdehyde + Pyruvate <=> (2S,4S)-4-Hydroxy-2,3,4,5-tetrahydrodipicolinate + H2O (R10147, EC 4.3.3.7). Catalysed by 4-hydroxy-tetrahydrodipicolinate synthase: IMZ30_10085.
* (2S,4S)-4-Hydroxy-2,3,4,5-tetrahydrodipicolinate => 2,3,4,5-Tetrahydrodipicolinate. 2,3,4,5-Tetrahydrodipicolinate + NAD+ + H2O <=> (2S,4S)-4-Hydroxy-2,3,4,5-tetrahydrodipicolinate + NADH + H+ (R04198, EC 1.17.1.8). Catalysed by 4-hydroxy-tetrahydrodipicolinate reductase: dapB (IMZ30_01820).
* (2S,4S)-4-Hydroxy-2,3,4,5-tetrahydrodipicolinate => 2,3,4,5-Tetrahydrodipicolinate. 2,3,4,5-Tetrahydrodipicolinate + NADP+ + H2O <=> (2S,4S)-4-Hydroxy-2,3,4,5-tetrahydrodipicolinate + NADPH + H+ (R04199, EC 1.17.1.8). Catalysed by 4-hydroxy-tetrahydrodipicolinate reductase: dapB.

[Other genes on the map]
* IMZ30_06990: aspartate-semialdehyde dehydrogenase [K00133; EC 1.2.1.11]
